# Pyrimidine metabolism - Candidatus Brevifilum fermentans
KEGG pathway abat00240
Organism: Candidatus Brevifilum fermentans (Prokaryotes > Bacteria > Chloroflexota > Brevifilum)
The steps and any description are KEGG's general ones. This genome's genes are matched to them by orthology.
Only part of this genome's gene assignments is listed here.
Class: Metabolism > Nucleotide metabolism

## Pyrimidine ribonucleotide biosynthesis, UMP => UDP/UTP,CDP/CTP (module M00052, partly present)
1. UMP <=> UDP. ATP + UMP <=> ADP + UDP (R00158, EC 2.7.4.22). Catalysed by uridylate kinase: pyrH (CFX1CAM_0026).
2. UDP <=> UTP. Reaction R00156.
3. UTP => CTP. ATP + UTP + Ammonia <=> ADP + Orthophosphate + CTP (R00571, EC 6.3.4.2). Catalysed by CTP synthase: pyrG (CFX1CAM_0303). Alternatively: ATP + UTP + L-Glutamine + H2O <=> ADP + Orthophosphate + CTP + L-Glutamate (R00573, EC 6.3.4.2). Catalysed by CTP synthase: pyrG.
4. CTP <=> CDP. Reaction R00570.

## Further reactions
5,6-Dihydrouracil <=> 3-Ureidopropionate. 5,6-Dihydrouracil + H2O <=> 3-Ureidopropionate (R02269, EC 3.5.2.2). Catalysed by dihydropyrimidinase: CFX1CAM_0347.
(R)-5,6-Dihydrothymine <=> (R)-3-Ureidoisobutyrate. (R)-5,6-Dihydrothymine + H2O <=> (R)-3-Ureidoisobutyrate (R03055, EC 3.5.2.2). Catalysed by dihydropyrimidinase: CFX1CAM_0347.
Carbamoyl phosphate => N-Carbamoyl-L-aspartate. Carbamoyl phosphate + L-Aspartate <=> Orthophosphate + N-Carbamoyl-L-aspartate (R01397, EC 2.1.3.2). Catalysed by aspartate carbamoyltransferase catalytic subunit: pyrB (CFX1CAM_0465).
N-Carbamoyl-L-aspartate <=> (S)-Dihydroorotate. (S)-Dihydroorotate + H2O <=> N-Carbamoyl-L-aspartate (R01993, EC 3.5.2.3). Catalysed by dihydroorotase: CFX1CAM_0466.
(S)-Dihydroorotate <=> Orotate. (S)-Dihydroorotate + Fumarate <=> Orotate + Succinate (R01867, EC 1.3.98.1). Catalysed by dihydroorotate dehydrogenase (fumarate): CFX1CAM_0325.
(S)-Dihydroorotate <=> Orotate. (S)-Dihydroorotate + NAD+ <=> Orotate + H+ + NADH (R01869, EC 1.3.1.14). Catalysed by dihydroorotate dehydrogenase electron transfer subunit: pyrK (CFX1CAM_1150); dihydroorotate dehydrogenase (NAD+) catalytic subunit: pyrD (CFX1CAM_1149).
Orotate + 5-Phospho-alpha-D-ribose 1-diphosphate <=> Orotidine 5'-phosphate. Orotidine 5'-phosphate + Diphosphate <=> Orotate + 5-Phospho-alpha-D-ribose 1-diphosphate (R01870, EC 2.4.2.10). Catalysed by uridine monophosphate synthetase: CFX1CAM_0464.
Orotidine 5'-phosphate => UMP. Orotidine 5'-phosphate <=> UMP + CO2 (R00965, EC 4.1.1.23). Catalysed by uridine monophosphate synthetase: CFX1CAM_0464.
UDP => dUDP. dUDP + Thioredoxin disulfide + H2O <=> Thioredoxin + UDP (R02018, EC 1.17.4.1). Catalysed by ribonucleoside-diphosphate reductase alpha chain: CFX1CAM_1760.
dTMP => dTDP. ATP + dTMP <=> ADP + dTDP (R02094, EC 2.7.4.9). Catalysed by dTMP kinase: tmk (CFX1CAM_0225).
Uracil => UMP. UMP + Diphosphate <=> Uracil + 5-Phospho-alpha-D-ribose 1-diphosphate (R00966, EC 2.4.2.9). Catalysed by uracil phosphoribosyltransferase: upp (CFX1CAM_0595).
UMP => Uridine. UMP + H2O <=> Uridine + Orthophosphate (R00963, EC 3.1.3.5). Catalysed by 5'-nucleotidase: nagD (CFX1CAM_1291); 5'/3'-nucleotidase: surE (CFX1CAM_0375), surE (CFX1CAM_0611).
Uridine => UMP. ATP + Uridine <=> ADP + UMP (R00964, EC 2.7.1.48). Catalysed by uridine kinase: CFX1CAM_0174, udk (CFX1CAM_0194), CFX1CAM_0779, CFX1CAM_0781, CFX1CAM_1557.
Uracil <=> Pseudouridine 5'-phosphate. Uracil + D-Ribose 5-phosphate <=> Pseudouridine 5'-phosphate + H2O (R01055, EC 4.2.1.70). Catalysed by pseudouridylate synthase: psuG (CFX1CAM_2262).
Uridine => UMP. UTP + Uridine <=> UDP + UMP (R00967). Catalysed by uridine kinase: CFX1CAM_0174, udk, CFX1CAM_0779, CFX1CAM_0781, CFX1CAM_1557.
Uridine => UMP. GTP + Uridine <=> GDP + UMP (R00968, EC 2.7.1.48). Catalysed by uridine kinase: CFX1CAM_0174, udk, CFX1CAM_0779, CFX1CAM_0781, CFX1CAM_1557.
Uridine => UMP. ITP + Uridine <=> IDP + UMP (R00970). Catalysed by uridine kinase: CFX1CAM_0174, udk, CFX1CAM_0779, CFX1CAM_0781, CFX1CAM_1557.
Uridine <=> Uracil. Uridine + Orthophosphate <=> Uracil + alpha-D-Ribose 1-phosphate (R01876, EC 2.4.2.2, 2.4.2.3). Catalysed by pyrimidine-nucleoside phosphorylase: pdp (CFX1CAM_0859); uridine phosphorylase: udp (CFX1CAM_0453), udp (CFX1CAM_0454), udp (CFX1CAM_0455).
Uridine => UMP. dGTP + Uridine <=> dGDP + UMP (R01880). Catalysed by uridine kinase: CFX1CAM_0174, udk, CFX1CAM_0779, CFX1CAM_0781, CFX1CAM_1557.
Uridine => UMP. dTTP + Uridine <=> dTDP + UMP (R02097). Catalysed by uridine kinase: CFX1CAM_0174, udk, CFX1CAM_0779, CFX1CAM_0781, CFX1CAM_1557.
Uridine => UMP. dCTP + Uridine <=> dCDP + UMP (R02327). Catalysed by uridine kinase: CFX1CAM_0174, udk, CFX1CAM_0779, CFX1CAM_0781, CFX1CAM_1557.
Uridine => UMP. dUTP + Uridine <=> dUDP + UMP (R02332). Catalysed by uridine kinase: CFX1CAM_0174, udk, CFX1CAM_0779, CFX1CAM_0781, CFX1CAM_1557.
dUMP => dUDP. ATP + dUMP <=> ADP + dUDP (R02098, EC 2.7.4.9). Catalysed by dTMP kinase: tmk.
dUMP => Deoxyuridine. dUMP + H2O <=> Deoxyuridine + Orthophosphate (R02102, EC 3.1.3.5). Catalysed by 5'-nucleotidase: nagD; 5'/3'-nucleotidase: surE.
Deoxyuridine => dUMP. ATP + Deoxyuridine <=> ADP + dUMP (R02099, EC 2.7.1.21). Catalysed by thymidine kinase: tdk (CFX1CAM_1734).
Deoxyuridine <=> Uracil. Deoxyuridine + Orthophosphate <=> Uracil + 2-Deoxy-D-ribose 1-phosphate (R02484, EC 2.4.2.2, 2.4.2.3). Catalysed by pyrimidine-nucleoside phosphorylase: pdp; uridine phosphorylase: udp.
dTMP => Thymidine. dTMP + H2O <=> Thymidine + Orthophosphate (R01569, EC 3.1.3.5). Catalysed by 5'-nucleotidase: nagD; 5'/3'-nucleotidase: surE.
Thymidine => dTMP. ATP + Thymidine <=> ADP + dTMP (R01567, EC 2.7.1.21). Catalysed by thymidine kinase: tdk.
Thymidine <=> Thymine + 2-Deoxy-D-ribose 1-phosphate. Thymidine + Orthophosphate <=> Thymine + 2-Deoxy-D-ribose 1-phosphate (R01570, EC 2.4.2.2). Catalysed by pyrimidine-nucleoside phosphorylase: pdp.
Cytosine <=> Cytidine. Cytidine + Orthophosphate <=> Cytosine + alpha-D-Ribose 1-phosphate (R02296, EC 2.4.2.2). Catalysed by pyrimidine-nucleoside phosphorylase: pdp.
Cytidine => CMP. ATP + Cytidine <=> ADP + CMP (R00513, EC 2.7.1.48). Catalysed by uridine kinase: CFX1CAM_0174, udk, CFX1CAM_0779, CFX1CAM_0781, CFX1CAM_1557.
CMP => Cytidine. CMP + H2O <=> Cytidine + Orthophosphate (R00511, EC 3.1.3.5). Catalysed by 5'-nucleotidase: nagD; 5'/3'-nucleotidase: surE.
Cytidine => CMP. UTP + Cytidine <=> UDP + CMP (R00516). Catalysed by uridine kinase: CFX1CAM_0174, udk, CFX1CAM_0779, CFX1CAM_0781, CFX1CAM_1557.
CMP <=> CDP. ATP + CMP <=> ADP + CDP (R00512, EC 2.7.4.25). Catalysed by CMP/dCMP kinase: cmk (CFX1CAM_1680).
CDP => dCDP. dCDP + Thioredoxin disulfide + H2O <=> Thioredoxin + CDP (R02024, EC 1.17.4.1). Catalysed by ribonucleoside-diphosphate reductase alpha chain: CFX1CAM_1760.
dCMP => dUMP. dCMP + H2O <=> dUMP + Ammonia (R01663, EC 3.5.4.12). Catalysed by dCMP deaminase: CFX1CAM_1987.
dCMP => Deoxycytidine. dCMP + H2O <=> Deoxycytidine + Orthophosphate (R01664, EC 3.1.3.5). Catalysed by 5'-nucleotidase: nagD; 5'/3'-nucleotidase: surE.
Deoxycytidine => dCMP. ATP + Deoxycytidine <=> ADP + dCMP (R01666, EC 2.7.1.74). Catalysed by deoxyadenosine/deoxycytidine kinase: CFX1CAM_0378, CFX1CAM_1762.
dCMP <=> dCDP. ATP + dCMP <=> ADP + dCDP (R01665, EC 2.7.4.25). Catalysed by CMP/dCMP kinase: cmk.
Deoxycytidine => Deoxyuridine. Deoxycytidine + H2O <=> Deoxyuridine + Ammonia (R02485, EC 3.5.4.5). Catalysed by cytidine deaminase: cdd (CFX1CAM_0042).
Cytidine => CMP. GTP + Cytidine <=> GDP + CMP (R00517, EC 2.7.1.48). Catalysed by uridine kinase: CFX1CAM_0174, udk, CFX1CAM_0779, CFX1CAM_0781, CFX1CAM_1557.
Cytidine => CMP. dATP + Cytidine <=> dADP + CMP (R01548). Catalysed by uridine kinase: CFX1CAM_0174, udk, CFX1CAM_0779, CFX1CAM_0781, CFX1CAM_1557.
Cytidine => Uridine. Cytidine + H2O <=> Uridine + Ammonia (R01878, EC 3.5.4.5). Catalysed by cytidine deaminase: cdd.
Cytidine => CMP. dGTP + Cytidine <=> dGDP + CMP (R02091). Catalysed by uridine kinase: CFX1CAM_0174, udk, CFX1CAM_0779, CFX1CAM_0781, CFX1CAM_1557.
Cytidine => CMP. dCTP + Cytidine <=> dCDP + CMP (R02371). Catalysed by uridine kinase: CFX1CAM_0174, udk, CFX1CAM_0779, CFX1CAM_0781, CFX1CAM_1557.
Cytidine => CMP. dUTP + Cytidine <=> dUDP + CMP (R02372). Catalysed by uridine kinase: CFX1CAM_0174, udk, CFX1CAM_0779, CFX1CAM_0781, CFX1CAM_1557.
3'-UMP => Uridine. 3'-UMP + H2O <=> Uridine + Orthophosphate (R01877, EC 3.1.3.6). Catalysed by 5'/3'-nucleotidase: surE.
3'-CMP => Cytidine. 3'-CMP + H2O <=> Cytidine + Orthophosphate (R02370, EC 3.1.3.6). Catalysed by 5'/3'-nucleotidase: surE.
